One subsystem of 521392.9 (emmamglass/ProbioticsAndWomensHealth), a genome-scale metabolic model of Helcobacillus massiliensis: 6 reactions and 9 genes.
The model file names no subsystems; reactions are grouped by the subsystem or pathway that their identifiers have in BiGG, VMH, KEGG or MetaCyc, so a group may be only a fragment of its pathway.
Gene identifiers with a prefix, such as vei:Veis_0353, appear to be sequence matches in KEGG and can belong to other species.

1. Acylamide aminohydrolase, EC 3.5.1.4
   Benzamide + H2O → Benzoate + NH3  (cytosol)
   Genes: vei:Veis_0353 or agg:C1N71_10140 or lagg:B0E33_10030

2. 4-nitrophenol,NADH:oxygen oxidoreductase (2-hydroxylating), EC 1.14.13.29
   PNP + NADH + O2 + H+ ⇌ 4-Nitrocatechol + H2O + NAD  (cytosol)
   Genes: rxy:Rxyl_1858

3. phenol,NADPH:oxogen oxidoreductase (2-hydroxylating), EC 1.14.13.7
   Phenol + NADPH + O2 + H+ → H2O + NADP + Catechol  (cytosol)
   Genes: blut:EW640_09460

4. vanillin:NAD oxidoreductase, EC 1.2.1.67
   Vanillin + H2O + NAD ⇌ NADH + 2 H+ + Vanillate  (cytosol)
   Genes: pstg:E8M01_18255 or phr:C6569_00880

5. vanillate:oxygen oxidoreductase (demethylating), EC 1.14.13.82
   Vanillate + NADH + O2 + H+ → Protocatechuate + H2O + NAD + Formaldehyde  (cytosol)
   Genes: keu:S101446_01655

6. Benzoyl phosphate phosphohydrolase, EC 3.6.1.7
   Benzoyl phosphate + H2O → Phosphate + H+ + Benzoate  (cytosol)
   Genes: meta:Y590_14545

Genes: vei:Veis_0353, agg:C1N71_10140, lagg:B0E33_10030, rxy:Rxyl_1858, blut:EW640_09460, keu:S101446_01655, pstg:E8M01_18255, phr:C6569_00880, meta:Y590_14545

Subsystem: Aminobenzoate degradation